Pexpansum (Penicillium-GEMs): Reactions with no subsystem (part 7 of 10)
Organism: Penicillium expansum
2413 reactions and 1760 genes.

- FAD + stearoyl-CoA → trans-octadec-2-enoyl-CoA + FADH2 in the CCO-MIT-LUM. acyl-CoA dehydrogenase, encoded by 376408 or 376409.
- L-carnitine + stearoyl-CoA ⇌ stearoylcarnitine + CoA in the CCO-MIT-LUM. carnitine O-acetyltransferase, encoded by 373799.
- 10-trans-heptadecenoyl-CoA + Water mitochondrion ⇌ 3-hydroxyheptadecanoyl-CoA in the CCO-MIT-LUM. enoyl-CoA hydratase, encoded by 361647.
- 3-hydroxyheptadecanoyl-CoA + NAD+ → 3-oxoheptadecanoyl-CoA + NADH in the CCO-MIT-LUM. 3-hydroxyacyl-CoA dehydrogenase, encoded by 378914.
- 3-oxoheptadecanoyl-CoA + CoA → acetyl-CoA + pentadecanoyl-CoA in the CCO-MIT-LUM. 3-ketoacyl-CoA thiolase, encoded by 338158 or 376965.
- L-carnitine + pentadecanoyl-CoA ⇌ pentadecanoylcarnitine + CoA in the CCO-MIT-LUM. carnitine O-acetyltransferase, encoded by 373799.
- pentadecanoyl-CoA + FAD → trans-pentadec-2-enoyl-CoA + FADH2 in the CCO-MIT-LUM. acyl-CoA dehydrogenase, encoded by 376408 or 376409.
- trans-pentadec-2-enoyl-CoA + Water mitochondrion ⇌ 3-hydroxypentadecanoyl-CoA in the CCO-MIT-LUM. enoyl-CoA hydratase, encoded by 361647.
- 3-hydroxypentadecanoyl-CoA + NAD+ → 3-oxopentadecanoyl-CoA + NADH in the CCO-MIT-LUM. 3-hydroxyacyl-CoA dehydrogenase, encoded by 378914.
- 3-oxopentadecanoyl-CoA + CoA → acetyl-CoA + 6-trans-tridecenoyl-CoA in the CCO-MIT-LUM. 3-ketoacyl-CoA thiolase, encoded by 338158 or 376965.
- 6-trans-tridecenoyl-CoA + FAD → 2-trans-6-trans-tridecadienoyl-CoA + FADH2 in the CCO-MIT-LUM. acyl-CoA dehydrogenase, encoded by 376408 or 376409.
- 2-trans-6-trans-tridecadienoyl-CoA + Water mitochondrion ⇌ (3R)-hydroxy, 6-trans-tridecenoyl-CoA in the CCO-MIT-LUM. enoyl-CoA hydratase, encoded by 361647.
- (3R)-hydroxy, 6-trans-tridecenoyl-CoA + NAD+ → 6-trans-3-oxo-tridecenoyl-CoA + NADH in the CCO-MIT-LUM. 3-hydroxyacyl-CoA dehydrogenase, encoded by 378914.
- CoA + 6-trans-3-oxo-tridecenoyl-CoA → acetyl-CoA + 3-trans-undecenoyl-CoA in the CCO-MIT-LUM. 3-ketoacyl-CoA thiolase, encoded by 338158 or 376965.
- 3-trans-undecenoyl-CoA + FAD → 2-trans-undecenoyl-CoA + FADH2 in the CCO-MIT-LUM. acyl-CoA dehydrogenase, encoded by 376408 or 376409.
- L-carnitine + 3-trans-undecenoyl-CoA ⇌ undecanoylcarnitine + CoA in the CCO-MIT-LUM. carnitine O-acetyltransferase, encoded by 373799.
- L-carnitine + 6-trans-tridecenoyl-CoA ⇌ tridecanoylcarnitine + CoA in the CCO-MIT-LUM. carnitine O-acetyltransferase, encoded by 373799.
- cis-homoaconitate + Water mitochondrion ⇌ (1R,2S)-homoisocitrate in the CCO-MIT-LUM. homoisocitrate hydro-lyase, encoded by 377447.
- trans-pent-2-enoyl-CoA + Water mitochondrion ⇌ 3-hydroxy-pentanoyl-CoA in the CCO-MIT-LUM. enoyl-CoA hydratase, encoded by 361647.
- 3-hydroxy-pentanoyl-CoA + NAD+ → 3-oxopentanoyl-CoA + NADH in the CCO-MIT-LUM. 3-hydroxyacyl-CoA dehydrogenase, encoded by 378914.
- trans-dodec-2-enoyl-CoA + Water mitochondrion ⇌ (S)-3-hydroxydodecanoyl-CoA in the CCO-MIT-LUM. enoyl-CoA hydratase, encoded by 361647.
- (S)-3-hydroxydodecanoyl-CoA + NAD+ → 3-oxododecanoyl-CoA + NADH in the CCO-MIT-LUM. 3-hydroxyacyl-CoA dehydrogenase, encoded by 378914.
- CoA + 3-oxododecanoyl-CoA → acetyl-CoA + decanoyl-CoA in the CCO-MIT-LUM. 3-ketoacyl-CoA thiolase, encoded by 338158 or 376965.
- L-carnitine + decanoyl-CoA ⇌ decanoylcarnitine + CoA in the CCO-MIT-LUM. carnitine O-acetyltransferase, encoded by 373799.
- decanoyl-CoA + FAD → FADH2 + trans-dec-2-enoyl-CoA in the CCO-MIT-LUM. acyl-CoA dehydrogenase, encoded by 376408 or 376409.
- 2-trans-nonenoyl-CoA + Water mitochondrion ⇌ (3R)-hydroxy-nonanoyl-CoA in the CCO-MIT-LUM. enoyl-CoA hydratase, encoded by 361647.
- (3R)-hydroxy-nonanoyl-CoA + NAD+ → 3-oxononanoyl-CoA + NADH in the CCO-MIT-LUM. 3-hydroxyacyl-CoA dehydrogenase, encoded by 378914.
- 3-oxononanoyl-CoA + CoA → acetyl-CoA + heptanoyl-CoA in the CCO-MIT-LUM. 3-ketoacyl-CoA thiolase, encoded by 338158 or 376965.
- L-carnitine + heptanoyl-CoA ⇌ heptanoylcarnitine + CoA in the CCO-MIT-LUM. carnitine O-acetyltransferase, encoded by 373799.
- heptanoyl-CoA + FAD → trans-hept-2-enoyl-CoA + FADH2 in the CCO-MIT-LUM. acyl-CoA dehydrogenase, encoded by 376408 or 376409.
- trans-hept-2-enoyl-CoA + Water mitochondrion ⇌ 3-hydroxy-heptanoyl-CoA in the CCO-MIT-LUM. enoyl-CoA hydratase, encoded by 361647.
- 3-hydroxy-heptanoyl-CoA + NAD+ → 3-oxoheptanoyl-CoA + NADH in the CCO-MIT-LUM. 3-hydroxyacyl-CoA dehydrogenase, encoded by 378914.
- 3-oxoheptanoyl-CoA + CoA → acetyl-CoA + pentanoyl-CoA in the CCO-MIT-LUM. 3-ketoacyl-CoA thiolase, encoded by 338158 or 376965.
- L-carnitine + pentanoyl-CoA ⇌ pentanoylcarnitine + CoA in the CCO-MIT-LUM. carnitine O-acetyltransferase, encoded by 373799.
- FAD + pentanoyl-CoA → trans-pent-2-enoyl-CoA + FADH2 in the CCO-MIT-LUM. acyl-CoA dehydrogenase, encoded by 376408 or 376409.
- (S)-malate ⇌ fumarate + Water mitochondrion in the CCO-MIT-LUM. fumarate hydration, encoded by 331837.
- FADH2 + fumarate → FAD + succinate in the CCO-MIT-LUM. succinate:(acceptor) oxidoreductase, encoded by 377846.
- 3-methyl-2-oxobutanoate + a 5,10-methylene-tetrahydrofolate + Water mitochondrion → 2-dehydropantoate + tetrahydropteroyl mono-L-glutamate in the CCO-MIT-LUM. 5,10-methylenetetrahydrofolate:3-methyl-2-oxobutanoate hydroxymethyltransferase, encoded by 339530.
- dimethylglycine + FAD + Water mitochondrion → FADH2 + formaldehyde + sarcosine in the CCO-MIT-LUM. N,N-dimethylglycine oxidase, encoded by 370468.
- nonanoyl-CoA + FAD → 2-trans-nonenoyl-CoA + FADH2 in the CCO-MIT-LUM. acyl-CoA dehydrogenase, encoded by 376408 or 376409.
- L-carnitine + nonanoyl-CoA ⇌ nonanoylcarnitine + CoA in the CCO-MIT-LUM. carnitine O-acetyltransferase, encoded by 373799.
- C34-phenolphthiodiolenone A + NADPH + H+ → C34-phenolphthiodiolone A + NADP+ in the CCO-CYTOSOL. no name ENZRXN-24387, encoded by 376453.
- 17R-hydroxydocosahexaenoate + oxygen → 4S-hydroperoxy,17R-hydroxydocosahexaenoate in the CCO-CYTOSOL. no name ENZRXN66-19627, encoded by 443335.
- 6 cellulose → 2 beta-D-cellobiose + 2 D-glucopyranose in the CCO-EXTRACELLULAR. cellulose 1,4-beta-cellobiosidase, encoded by 371739 or 372452.
- cellobiono-1,5-lactone ⇌ beta-D-cellobiose + oxygen in the CCO-EXTRACELLULAR. cellobiose dehydrogenase, encoded by 411195.
- beta-D-cellobiose + H2O → 2 beta-D-glucopyranose in the CCO-EXTRACELLULAR. beta-glucosidase, encoded by 424403.
- beta-D-cellobiose → 2 a 1,3-beta-D-glucan + H2O in the CCO-EXTRACELLULAR. endoglucanase, encoded by 412779.
- a 1,3-beta-D-glucan + H2O → alpha-D-glucopyranose in the CCO-EXTRACELLULAR. 1,3-beta-glucan glucohydrolase, encoded by 376196.
- 2 an oxidized c-type cytochrome + (R)-lactate → 2 a reduced c-type cytochrome + pyruvate in the CCO-MIT-LUM. (R)-lactate:ferricytochrome-c 2-oxidoreductase, encoded by 375116.
- blasticidin S + H+ + H2O ⇌ ammonium + deaminohydroxyblasticidin S in the CCO-CYTOSOL. no name BLASTICIDIN-S-DEAMINASE-RXN, encoded by 439583.
- (S)-3-hydroxy-isobutanoate + NAD+ ⇌ (S)-methylmalonate-semialdehyde + NADH in the CCO-MIT-LUM. 3-hydroxy-2-methylpropanoate:NAD+ oxidoreductase, encoded by 441842.
- an oxidized electron-transfer flavoprotein + H+ + a very-long-chain 2,3,4-saturated fatty acyl CoA ⇌ a reduced electron-transfer flavoprotein + a very-long-chain trans-2,3-dehydroacyl-CoA in the CCO-MIT-LUM. no name ENZRXN-20456, encoded by 326276 or 376549.
- a 2-methyl branched 2,3,4-saturated fatty aldehyde + NAD+ + H2O → a 2-methyl branched 2,3,4-saturated fatty acid + NADH + 2 H+ in the CCO-CYTOSOL. fatty aldehyde dehydrogenase, encoded by 151542 or 371162 or 374511.
- a 2-methyl branched 2,3,4-saturated fatty acid + ATP + CoA → a 2-methyl branched 2,3,4-saturated fatty acyl-CoA + AMP + diphosphate in the CCO-CYTOSOL. no name ENZRXN66-19598, encoded by 371759 or 411409 or 439598.
- NAD+ + H2O → AMP + beta-nicotinamide D-ribonucleotide + 2 H+ in the CCO-PERI-BAC. no name ENZRXN-13394, encoded by 372622.
- L-gulono-1,4-lactone + H2O → L-gulonate + H+ in the CCO-CYTOSOL. no name ENZRXN3DJ-35469, encoded by 371520.
- 15,15-dimethyl-2-epi-fumiquinazoline A + NADPH + oxygen + H+ → ammonia + (2R)-3-[(9S, 9aR)-9-hydroxy-2,2-dimethyl-3-oxo-1H, 2H, 3H, 9H, 9aH-imidazolidino[1,2-a] indol-9-yl]-2-(2-acetyl-4-oxo-3,4-dihydroquinazolin-3-yl) propanoate + NADP+ in the CCO-CYTOSOL. no name ENZRXN-23813, encoded by 331529 or 371742.
- coniferin + H2O → coniferyl alcohol + D-glucopyranose in the CCO-CYTOSOL. no name ENZRXN-11952, encoded by 424403.
- ADP + IDP ⇌ AMP + ITP in the CCO-CYTOSOL. adenylate kinase, encoded by 376100.
- ATP + IDP ⇌ ADP + ITP in the CCO-CYTOSOL. no name RXN-14120, encoded by 182146.
- 6-cis, 2-trans-tridecadienoyl-CoA + H2O → (3R)-hydroxy, 6-cis-tridecenoyl-CoA in the CCO-CYTOSOL. no name ENZRXN-22007, encoded by 378837.
- a trans-3-enoyl-CoA → a trans-2-enoyl-CoA in the CCO-CYTOSOL. no name ENZRXNQT-10753, encoded by 360328.
- NADPH + H+ + a trans-2-enoyl-CoA → NADP+ + a 2,3,4-saturated fatty acyl CoA in the CCO-CYTOSOL. no name ENZRXN3O-10807, encoded by 173832.
- a 2,3,4-saturated fatty acyl CoA + H2O → CoA + a 2,3,4-saturated fatty acid + H+ in the CCO-CYTOSOL. no name ENZRXN0-6436, encoded by 372387.
- ATP + CoA + a 2,3,4-saturated fatty acid → AMP + diphosphate + a 2,3,4-saturated fatty acyl CoA in the CCO-CYTOSOL. 2,3,4-saturated fatty acyl-CoA synthetase, encoded by 373241.
- ATP + CoA + glutarate → ADP + glutaryl-CoA + phosphate in the CCO-CYTOSOL. no name GLUTARATE--COA-LIGASE-RXN, encoded by 421436.
- caffealdehyde + oxygen → (2E,4Z,5E)-2-hydroxy-7-oxo-(2-oxoethylidene)hepta-2,5-dienoate + H+ in the CCO-CYTOSOL. no name ENZRXN-23987, encoded by 374486.
- ATP + CoA + 4-hydroxybenzoyl-acetate → AMP + 4-hydroxybenzoyl-acetyl-CoA + diphosphate in the CCO-CYTOSOL. no name ENZRXN-15598, encoded by 406233.
- 5-fluorocytosine + H+ + H2O ⇌ ammonium + 5-fluorouracil in the CCO-CYTOSOL. no name ENZRXN-21364, encoded by 370162.
- 5-amino-6-(5-phospho-D-ribosylamino)uracil + NADPH + H+ → 5-amino-6-(5-phospho-D-ribitylamino)uracil + NADP+ in the CCO-CYTOSOL. no name ENZRXN-21197, encoded by 378811.
- 5-amino-6-(5-phospho-D-ribitylamino)uracil + H2O → 5-amino-6-(D-ribitylamino)uracil + phosphate in the CCO-CYTOSOL. 5-amino-6-(5-phosphoribitylamino)uracil phosphatase, no gene assigned.
- ATP + L-aspartate + transfer RNA → AMP + an L-aspartyl-[tRNAAsn] + diphosphate in the CCO-MIT-LUM. L-aspartate:tRNA(Asp) ligase (AMP-forming), encoded by 379017.
- H2O + xylan → D-xylopyranose in the CCO-CYTOSOL. D-xylose xylohydrolase, encoded by 444589.
- D-xylopyranose + NADPH + H+ → NADP+ + xylitol in the CCO-CYTOSOL. no name ENZRXN-18623, encoded by 391609.
- NAD+ + xylitol → D-xylulose + NADH + H+ in the CCO-CYTOSOL. no name ENZRXN-14041, encoded by 375117.
- ATP + D-xylulose → ADP + H+ + D-xylulose 5-phosphate in the CCO-CYTOSOL. no name ENZRXN-12844, encoded by 373270.
- D-arabitol + NADP+ ⇌ D-xylulose + NADPH + H+ in the CCO-CYTOSOL. no name RXN-7971, encoded by 378732 or 338814.
- NADP+ + xylitol ⇌ L-xylulose + NADPH + H+ in the CCO-CYTOSOL. no name ENZRXN-14100, encoded by 335773 or 372814.
- L-arabitol + NAD+ ⇌ L-xylulose + NADH + H+ in the CCO-CYTOSOL. no name ENZRXN-14044, encoded by 378732.
- D-xylopyranose + NADPH ⇌ NADP+ + xylitol in the CCO-CYTOSOL. xylitol:NADP+ oxidoreductase, encoded by 423967.
- D-xylopyranose + NADP+ ⇌ D-xylonolactone + NADPH + H+ in the CCO-CYTOSOL. no name ENZRXN-18916, encoded by 238708.
- acrolein + NADPH + H+ → 1-propanal + NADP+ in the CCO-CYTOSOL. no name ENZRXN-18978, encoded by 376182 or 378205 or 441983.
- 1-propanal + NAD+ + H2O ⇌ NADH + propanoate in the CCO-CYTOSOL. aldehyde dehydrogenase (NAD+), encoded by 364014 or 371083.
- ATP + CoA + propanoate → AMP + diphosphate + propanoyl-CoA in the CCO-CYTOSOL. no name ENZRXN0-1507, encoded by 370388.
- NADPH + oxygen → hydrogen peroxide + NADP+ in the CCO-CYTOSOL. NADPH:oxygen oxidoreductase, encoded by 393768.
- ATP + GTP + 5'-phospho-ribonucleotide-[tRNAHis] → AMP + diphosphate + 5'-triphospho-guanosine-ribonucleotide-[tRNAHis] in the CCO-CYTOSOL. no name ENZRXN-19338, encoded by 372241.
- methyl-2-alpha-L-fucopyranosyl-beta-D-galactoside + H2O → L-fucopyranose + methyl-beta-D-galactoside in the CCO-CYTOSOL. no name _12-ALPHA-L-FUCOSIDASE-RXN, encoded by 336260.
- gamma-resorcylate + H+ → CO2 + resorcinol in the CCO-CYTOSOL. no name ENZRXN-24700, encoded by 365432.
- resorcinol + NADPH + oxygen + H+ → hydroxyquinol + NADP+ + H2O in the CCO-CYTOSOL. no name ENZRXN-24704, encoded by 405662.
- hydroxyquinol + oxygen → 2-maleylacetate + 2 H+ in the CCO-CYTOSOL. 4-hydroxycatechol 1,2-dioxygenase, encoded by 323414.
- resorcinol + NADH + oxygen + H+ → hydroxyquinol + NAD+ + H2O in the CCO-CYTOSOL. no name ENZRXN-24701, encoded by 405662.
- diphosphate + H2O → H+ + phosphate in the CCO-CYTOSOL. no name INORGPYROPHOSPHAT-ENZRXN, encoded by 378182.
- (2E)-4-hydroxy-5-methyl-2-propylidene-3(2H)-furanone + NADPH + H+ → 4-hydroxy-5-methyl-2-propyl-3(2H)-furanone + NADP+ in the CCO-CYTOSOL. no name ENZRXN-15113, encoded by 376182 or 378205.
- S-(2E,6E)-farnesyl-L-cysteine + oxygen + H2O → (2E,6E)-farnesal + L-cysteine + hydrogen peroxide in the CCO-CYTOSOL. no name ENZRXN-18092, encoded by 371264.
- (2E,6E)-farnesal + NAD+ + H2O → (2E,6E)-farnesoate + NADH + 2 H+ in the CCO-CYTOSOL. no name ENZRXN-18278, encoded by 374511.
- an alpha-D-glucosyl-[glycogenin] → a + a glycogen in the CCO-CYTOSOL. 1,4-alpha-glucan branching enzyme, encoded by 374995.
- a glycogen + H2O → alpha-D-glucopyranose in the CCO-CYTOSOL. alpha-amylase, encoded by 372706.
- alpha-D-glucopyranose + ATP → ADP + alpha-D-glucose 6-phosphate in the CCO-CYTOSOL. ATP:alpha-D-glucose 6-phosphotransferase, encoded by 375924 or 375925.
- alpha-D-glucopyranose 1-phosphate ⇌ alpha-D-glucose 6-phosphate in the CCO-CYTOSOL. alpha-D-glucose 1-phosphate 1,6-phosphomutase, encoded by 437044.
- alpha-D-glucose 6-phosphate + NADP+ → 6-phospho D-glucono-1,5-lactone + NADPH in the CCO-CYTOSOL. glucose-6-phosphate 1-dehydrogenase, encoded by 378437 or 378440.
- 6-phospho D-glucono-1,5-lactone + H2O → D-gluconate 6-phosphate + H+ in the CCO-CYTOSOL. no name 6PGLUCONOLACT-ENZRXN, encoded by 390420.
- alpha-D-glucose 6-phosphate → 1D-myo-inositol 3-monophosphate in the CCO-CYTOSOL. 1D-myo-inositol-3-phosphate lyase (isomerizing), encoded by 390438.
- 1D-myo-inositol 3-monophosphate + H2O → myo-inositol + phosphate in the CCO-CYTOSOL. no name ENZRXN-5202, encoded by 377364.
- myo-inositol + NAD+ → scyllo-inosose + NADH + H+ in the CCO-CYTOSOL. no name ENZRXN-21552, encoded by 393423.
- scyllo-inositol + NADP+ ⇌ scyllo-inosose + NADPH + H+ in the CCO-CYTOSOL. no name ENZRXN-21537, encoded by 327197.
- scyllo-inositol + NAD+ ⇌ scyllo-inosose + NADH + H+ in the CCO-CYTOSOL. iolx, encoded by 360700 or 393423 or 416796 or 435091.
- myo-inositol + oxygen → D-glucopyranuronate + H+ + H2O in the CCO-CYTOSOL. no name ENZRXN-11508, encoded by 329378.
- calonectrin + NADPH + oxygen + H+ → 3,15-diacetoxyscirpenol + NADP+ + H2O in the CCO-CYTOSOL. no name ENZRXN-24270, encoded by 383327.
- (R)-3-methylitaconate → dimethylmaleate in the CCO-CYTOSOL. no name ENZRXN-12095, encoded by 377173.
- (15R)-hydroxyicosapentaenoate + oxygen → 15 epi-lipoxin A4 in the CCO-CYTOSOL. no name ENZRXN66-19614, encoded by 443335.
- a (mannosyl)9-(N-acetylglucosaminyl)2 + H2O → D-mannose + a (mannosyl)8-(N-acetylglucosaminyl)2 in the CCO-CYTOSOL. no name _3.2.1.113-RXN, encoded by 334818 or 391194 or 425466.
- ATP + D-mannose → ADP + alpha-D-mannopyranose 6-phosphate in the CCO-CYTOSOL. ATP:D-mannose 6-phosphotransferase, encoded by 375924 or 375925.
- ATP + CoA + malonamate → AMP + malonamoyl-CoA + diphosphate in the CCO-CYTOSOL. no name ENZRXN-23772, encoded by 377137.
- D-tryptophan + oxygen → N-formyl-D-kynurenine in the CCO-CYTOSOL. no name RXN-8664, encoded by 376774 or 415255.
- zymostenol → lathosterol in the CCO-CYTOSOL. no name ENZRXN66-4142, encoded by 375138 or 398663.
- an L-Cysteine desulfurase with N-terminal prosequence + H2O → an [L-cysteine desulfurase] + a peptide in the CCO-CYTOSOL. no name ENZRXN-19297, encoded by 394369.
- 17S-hydroxydocosahexaenoate + oxygen → 7S-hydroperoxy,17S-hydroxy-docosahexaenoate in the CCO-CYTOSOL. no name ENZRXN66-19631, encoded by 443335.
- a beta-D-mannoside + H2O → beta-D-mannopyranose + a non glycosylated sugar acceptor in the CCO-CYTOSOL. no name ENZRXN-20718, encoded by 376248.
- ATP + H2O + wound RNA ⇌ ADP + H+ + phosphate + an unwound RNA in the CCO-CYTOSOL. no name ENZRXN0-8123, encoded by 335445 or 337013 or 342966 or 347709 or 361613 or 371925 or 376582 or 390999 or 392813 or 437994.
- ATP + a supercoiled duplex DNA + H2O ⇌ ADP + phosphate + a single stranded DNA in the CCO-CYTOSOL. no name ENZRXN0-6150, encoded by 207001 or 376355.
- a single stranded DNA + H2O → a 5'-phosphooligonucleotide in the CCO-CYTOSOL. no name ENZRXN-2000, encoded by 349517.
- XLXG xyloglucan oligosaccharide + H2O → XXXG xyloglucan oligosaccharide + D-galactopyranose in the CCO-CYTOSOL. xyloglucan XLXG oligosaccharide beta-galactosidase, encoded by 357554.
- D-galactopyranose + oxygen → D-galacto-hexodialdose + hydrogen peroxide in the CCO-CYTOSOL. no name ENZRXN-17400, encoded by 381740.
- L-carnitine + lauroyl-CoA ⇌ lauroylcarnitine + CoA in the CCO-MIT-LUM. carnitine O-acetyltransferase, encoded by 373799.
- L-pipecolate + oxygen → (S)-2,3,4,5-tetrahydropiperidine-2-carboxylate + hydrogen peroxide + H+ in the CCO-CYTOSOL. no name ENZRXN-12989, encoded by 242035.
- a cis-3-enoyl-CoA → a trans-2-enoyl-CoA in the CCO-CYTOSOL. probable enoyl-CoA hydratase/isomerase, encoded by 360328.
- a plant arabinogalactan type I + H2O → a galactotetraose in the CCO-CYTOSOL. no name ENZRXN8J2-721, encoded by 437599.
- 3-chlorophenol + NADPH + oxygen + H+ → 4-chlorocatechol + NADP+ + H2O in the CCO-CYTOSOL. no name ENZRXN-16197, encoded by 406116.
- 1,2-propanediol 1-phosphate + NAD+ ⇌ hydroxyacetone phosphate + NADH + H+ in the CCO-CYTOSOL. no name PROPANEDIOL-PHOSPHATE-DEHYDROGENASE-RXN, encoded by 375069.
- 2-deoxygluconate + NAD+ ⇌ 3-dehydro-2-deoxy-D-gluconate + NADH + H+ in the CCO-CYTOSOL. no name KDUD-RXN, encoded by 407239 or 437866.
- 3-trans-decenoyl-CoA → trans-dec-2-enoyl-CoA in the CCO-CYTOSOL. no name ENZRXN-22037, encoded by 360328.
- nitrilotriacetate + FMNH2 + oxygen → iminodiacetate + FMN + glyoxylate + H2O in the CCO-CYTOSOL. no name ENZRXN-15088, encoded by 385384.
- N,N'-diacetylchitobiose + H2O → 2 N-acetyl-D-glucosamine in the CCO-CYTOSOL. N,N'-diacetylchitobiose beta-N-acetylglucosaminidase, encoded by 376046.
- N-acetyl-D-glucosamine + H2O → acetate + D-glucosamine in the CCO-CYTOSOL. N-acetyl-D-glucosamine amidohydrolase, encoded by 445426.
- ATP + N-acetyl-D-glucosamine → ADP + N-acetyl-D-glucosamine 6-phosphate + H+ in the CCO-CYTOSOL. no name ENZRXN-23282, encoded by 356141.
- ATP + L-ribulose → ADP + L-ribulose 5-phosphate + H+ in the CCO-CYTOSOL. no name RIBULOKIN-ENZRXN, encoded by 281885 or 339105 or 339204 or 405015.
- L-ribulose 5-phosphate → D-xylulose 5-phosphate in the CCO-CYTOSOL. no name ENZRXN0-722, encoded by 379329.
- GTP + H2O → 7,8-dihydroneopterin 3'-triphosphate + formate + H+ in the CCO-CYTOSOL. no name GTP-CYCLOHYDRO-I-ENZRXN, encoded by 414654.
- 7,8-dihydroneopterin 3'-triphosphate → 7,8-dihydroneopterin + 3 phosphate in the CCO-CYTOSOL. 2-amino-4-hydroxy-6-(erythro-1,2,3-trihydroxypropyl)dihydropteridine triphosphate phosphohydrolase (alkaline optimum), encoded by 364395.
- 7,8-dihydroneopterin → 6-(hydroxymethyl)-7,8-dihydropterin + glycolaldehyde in the CCO-CYTOSOL. no name ENZRXN-8945, encoded by 331473.
- 6-(hydroxymethyl)-7,8-dihydropterin + ATP → AMP + (7,8-dihydropterin-6-yl)methyl diphosphate + H+ in the CCO-CYTOSOL. no name ENZRXN-22993, encoded by 331473.
- 4-(beta-D-ribofuranosyl)aminobenzene-5'-phosphate + (7,8-dihydropterin-6-yl)methyl diphosphate ⇌ 7,8-dihydropterin-6-ylmethyl-4-(beta-D-ribofuranosyl)aminobenzene 5'-phosphate + diphosphate in the CCO-CYTOSOL. no name ENZRXN-16029, encoded by 338023.
- a mannosyl-diphosphoinositol-alpha hydroxyphytoceramide + H2O → a (2'R)-2'-hydroxy-phytoceramide + phosphoinositol-beta-mannoside-phosphoinositol in the CCO-CYTOSOL. no name ENZRXN-20932, encoded by 364562.
- L-xylo-3-hexulose + NADPH + H+ ⇌ NADP+ + D-sorbitol in the CCO-CYTOSOL. no name ENZRXN-22829, encoded by 377490.
- NAD+ + D-sorbitol → keto-D-fructose + NADH + H+ in the CCO-CYTOSOL. D-sorbitol 2-dehydrogenase, encoded by 394548.
- D-mannitol + NADP+ ⇌ keto-D-fructose + NADPH + H+ in the CCO-CYTOSOL. no name MANNITOL-2-DEHYDROGENASE-NADP+-RXN, encoded by 335773 or 375380.
- ATP + keto-D-fructose → ADP + beta-D-fructofuranose 6-phosphate in the CCO-CYTOSOL. ATP:D-fructose 6-phosphotransferase, encoded by 375924 or 375925.
- ATP [CCO-CYTOSOL] + K+ [CCO-EXTRACELLULAR] + Na+ [CCO-CYTOSOL] + H2O [CCO-CYTOSOL] → ADP [CCO-CYTOSOL] + K+ [CCO-CYTOSOL] + Na+ [CCO-EXTRACELLULAR] + H+ [CCO-CYTOSOL] + phosphate [CCO-CYTOSOL]. no name _3.6.3.9-RXN, encoded by 374914.
- 2 chitin + H2O → chitobiose in the CCO-EXTRACELLULAR. chitinase, encoded by 377266 or 401822.
- chitobiose + H2O → 2 N-acetyl-D-glucosamine in the CCO-EXTRACELLULAR. chitobiose N-acetylglucosaminohydrolase, encoded by 377932.
- 4-guanidinobutanoate + H2O → 4-aminobutanoate + urea in the CCO-CYTOSOL. no name ENZRXN-22919, encoded by 375974.
- 5-methylsalicylate + NADH + oxygen + 2 H+ → 4-methylcatechol + CO2 + NAD+ + H2O in the CCO-CYTOSOL. 5-methylsalicylate hydroxylase, encoded by 405282.
- dechloro-dehydrogriseofulvin + NADPH + H+ → dechlorogriseofulvin + NADP+ in the CCO-CYTOSOL. dechloro-dehydrogriseofulvin dehydrogenase, encoded by 377277.
- (6-4) photoproduct (in DNA) ⇌ DNA pair of adjacent pyrimidines in the CCO-CYTOSOL. no name ENZRXN-16811, encoded by 370920.
- ATP + a tau protein ⇌ ADP + an O-phospho-tau protein in the CCO-CYTOSOL. no name TAU-PROTEIN-KINASE-RXN, encoded by 326561.
- AMP + H+ + H2O → ammonium + IMP in the CCO-CYTOSOL. no name ENZRXN-17047, encoded by 377727.
- L-rhamnofuranose + NAD+ → L-rhamnono-1,4-lactone + NADH + H+ in the CCO-CYTOSOL. no name ENZRXN-18728, encoded by 406277.
- L-rhamnono-1,4-lactone + H2O → L-rhamnonate + H+ in the CCO-CYTOSOL. no name ENZRXN-18747, encoded by 436189.
- L-rhamnonate → 2-dehydro-3-deoxy-L-rhamnonate + H2O in the CCO-CYTOSOL. no name ENZRXN-18748, encoded by 406278.
- no name D-arabinofuranose + NADP+ → D-arabinono-1,4-lactone + NADPH in the CCO-CYTOSOL. D-arabinose:NADP+ 1-oxidoreductase, encoded by 374291.
- D-arabinono-1,4-lactone + oxygen → dehydro-D-arabinono-1,4-lactone + hydrogen peroxide in the CCO-CYTOSOL. no name ENZRXN3O-1478, encoded by 324627.
- 3-chlorophenol + NADPH + oxygen + H+ → 3-chlorocatechol + NADP+ + H2O in the CCO-CYTOSOL. no name ENZRXN-16196, encoded by 406116.
- an oligopeptide + H2O → a dipeptide + a peptide in the CCO-CYTOSOL. no name _3.4.14.4-RXN, encoded by 374020.
- a dipeptide + H2O → 2 a standard alpha amino acid in the CCO-CYTOSOL. no name ENZRXN66-2164, encoded by 437832.
- starch + H2O → alpha-D-glucopyranose in the CCO-CYTOSOL. 1,4-alpha-D-glucan glucanohydrolase, encoded by 372706.
- a uridine38/39 in tRNA ⇌ a pseudouridine38/39 in tRNA in the CCO-CYTOSOL. no name RXN-12727, encoded by 376852.
- naringin + H2O ⇌ beta-L-rhamnopyranose + prunin in the CCO-CYTOSOL. no name ENZRXN-23489, encoded by 369142 or 385000 or 411337.
- hesperidin + H2O ⇌ beta-L-rhamnopyranose + hesperitin-7-O-beta-D-glucoside in the CCO-CYTOSOL. no name ENZRXN-23490, encoded by 369142 or 385000 or 411337.
- p-nitrophenyl-alpha-L-rhamnopyranoside + H2O ⇌ beta-L-rhamnopyranose + H+ + 4-nitrophenol in the CCO-CYTOSOL. no name ENZRXN-23488, encoded by 369142 or 385000 or 411337.
- a p-nitrophenyl 5'-nucleotide + H2O ⇌ a nucleoside 5'-monophosphate + 2 H+ + 4-nitrophenol in the CCO-CYTOSOL. no name _3.6.1.24-RXN, encoded by 371883 or 372729 or 375542 or 378927.
- ADP-D-glycero-beta-D-manno-heptose → ADP-L-glycero-beta-D-manno-heptose in the CCO-CYTOSOL. no name ENZRXN0-5762, encoded by 387233.
- D-Iditol + NAD+ ⇌ keto-D-sorbose + NADH + H+ in the CCO-CYTOSOL. no name ENZRXN-18338, encoded by 390672.
- GTP + 3 H2O → guanosine + 3 phosphate in the CCO-CYTOSOL. nucleoside triphosphatase, encoded by 345154.
- a phenol sulfate + H2O → a phenol + H+ + sulfate in the CCO-CYTOSOL. no name ENZRXN-19574, encoded by 352492 or 374879.
- pseudouridine 5'-phosphate + H2O → D-ribofuranose 5-phosphate + uracil in the CCO-CYTOSOL. no name ENZRXN-15338, encoded by 440905 or 375949.
- an N-acetyl-beta-D-hexosaminide + H2O → an alcohol + an N-acetyl-beta-D-hexosamine in the CCO-CYTOSOL. no name ENZRXN66-2025, encoded by 377932.
- a myo-inositol monophosphate + H2O → myo-inositol + phosphate in the CCO-CYTOSOL. no name ENZRXN-17083, encoded by 372045 or 377364.
- (R)-NADHX → (S)-NADHX in the CCO-CYTOSOL. no name ENZRXN0-7484, encoded by 372935.
- ATP + (S)-NADHX → ADP + NADH + H+ + phosphate in the CCO-CYTOSOL. (6S)-6beta-hydroxy-1,4,5,6-tetrahydronicotinamide-adenine-dinucleotide hydro-lyase (ATP-hydrolysing; NADH-forming), encoded by 374279.
- oxygen + pyridoxamine + H2O → ammonium + hydrogen peroxide + pyridoxal in the CCO-CYTOSOL. no name RXN-14203, encoded by 375011.
- ATP + pyridoxal → ADP + H+ + pyridoxal 5'-phosphate in the CCO-CYTOSOL. no name ENZRXN-21436, encoded by 370551.
- NADP+ + pyridoxine ⇌ NADPH + H+ + pyridoxal in the CCO-CYTOSOL. no name ENZRXN3O-11284, encoded by 377480.
- an anthocyanidin with a 3-hydroxy group + 2 NADPH + H+ → a (2S,3R)-flavan-3-ol + 2 NADP+ in the CCO-CYTOSOL. no name ENZRXN-24814, encoded by 370579.
- (Z)-3-hexanal + NADPH + H+ → (Z)-hex-3-en-ol + NADP+ in the CCO-CYTOSOL. no name ENZRXN-19007, encoded by 416414 or 438359.
- ATP + beta-D-fructofuranose → ADP + beta-D-fructofuranose 1-phosphate + H+ in the CCO-CYTOSOL. no name ENZRXN66-579, encoded by 440445.
- a dolichyl beta-D-mannosyl phosphate + alpha-D-Man-(1rarr2)-alpha-D-Man-(1rarr2)-alpha-D-Man-(1rarr3)-[alpha-D-Man-(1rarr6)]-beta-D-Man-(1rarr4)-beta-D-GlcNAc-(1rarr4)-alpha-D-GlcNAc-diphosphodolichol → alpha-D-Man-(1rarr2)-alpha-D-Man-(1rarr2)-alpha-D-Man-(1rarr3)-[alpha-D-Man-(1rarr3)-alpha-D-Man-(1rarr6)]-beta-D-Man-(1rarr4)-beta-D-GlcNAc-(1rarr4)-alpha-D-GlcNAc-diphosphodolichol + a dolichyl phosphate + H+ in the CCO-RGH-ER-LUM. no name ENZRXN-7428, encoded by 417447.
- a dolichyl beta-D-mannosyl phosphate + alpha-D-Man-(1rarr2)-alpha-D-Man-(1rarr2)-alpha-D-Man-(1rarr3)-[alpha-D-Man-(1rarr3)-alpha-D-Man-(1rarr6)]-beta-D-Man-(1rarr4)-beta-D-GlcNAc-(1rarr4)-alpha-D-GlcNAc-diphosphodolichol → alpha-D-Man-(1rarr2)-alpha-D-Man-(1rarr2)-alpha-D-Man-(1rarr3)-[alpha-D-Man-(1rarr2)-alpha-D-Man-(1rarr3)-alpha-D-Man-(1rarr6)]-beta-D-Man-(1rarr4)-beta-D-GlcNAc-(1rarr4)-alpha-D-GlcNAc-diphosphodolichol + a dolichyl phosphate + H+ in the CCO-RGH-ER-LUM. no name ENZRXN-7429, encoded by 398379.
- a dolichyl beta-D-mannosyl phosphate + alpha-D-Man-(1rarr2)-alpha-D-Man-(1rarr2)-alpha-D-Man-(1rarr3)-[alpha-D-Man-(1rarr2)-alpha-D-Man-(1rarr3)-alpha-D-Man-(1rarr6)]-beta-D-Man-(1rarr4)-beta-D-GlcNAc-(1rarr4)-alpha-D-GlcNAc-diphosphodolichol → alpha-D-Man-a-(1rarr2)-alpha-D-Man-(1rarr2)-alpha-D-Man-(1rarr3)-[alpha-D-Man-(1rarr2)-alpha-D-Man-(1rarr3)-[alpha-D-Man-(1rarr6)]-alpha-D-Man-(1rarr6)]-beta-D-Man-(1rarr4)-beta-D-GlcNAc-(1rarr4)-alpha-D-GlcNAc-diphosphodolichol + a dolichyl phosphate + H+ in the CCO-RGH-ER-LUM. no name ENZRXN-7430, encoded by 348492.
- a dolichyl beta-D-mannosyl phosphate + alpha-D-Man-a-(1rarr2)-alpha-D-Man-(1rarr2)-alpha-D-Man-(1rarr3)-[alpha-D-Man-(1rarr2)-alpha-D-Man-(1rarr3)-[alpha-D-Man-(1rarr6)]-alpha-D-Man-(1rarr6)]-beta-D-Man-(1rarr4)-beta-D-GlcNAc-(1rarr4)-alpha-D-GlcNAc-diphosphodolichol → alpha-D-Man-(1rarr2)-alpha-D-Man-(1rarr2)-alpha-D-Man-(1rarr3)-[alpha-D-Man-(1rarr2)-alpha-D-Man-(1rarr3)-[alpha-D-Man-(1rarr2)-alpha-D-Man-(1rarr6)]-alpha-D-Man-(1rarr6)]-beta-D-Man-(1rarr4)-beta-D-GlcNAc-(1rarr4)-alpha-D-GlcNAc-diphosphodolichol + a dolichyl phosphate + H+ in the CCO-RGH-ER-LUM. no name ENZRXN-13170, encoded by 398379.
- a dolichyl beta-D-glucosyl phosphate + alpha-D-Man-(1rarr2)-alpha-D-Man-(1rarr2)-alpha-D-Man-(1rarr3)-[alpha-D-Man-(1rarr2)-alpha-D-Man-(1rarr3)-[alpha-D-Man-(1rarr2)-alpha-D-Man-(1rarr6)]-alpha-D-Man-(1rarr6)]-beta-D-Man-(1rarr4)-beta-D-GlcNAc-(1rarr4)-alpha-D-GlcNAc-diphosphodolichol → alpha-D-Glc-(1rarr3)-alpha-D-Man-(1rarr2)-alpha-D-Man-(1rarr2)-alpha-D-Man-(1rarr3)-[alpha-D-Man-(1rarr2)-alpha-D-Man-(1rarr3)-[alpha-D-Man-(1rarr2)-alpha-D-Man-(1rarr6)]-alpha-D-Man-(1rarr6)]-beta-D-Man-(1rarr4)-beta-D-GlcNAc-(1rarr4)-alpha-D-GlcNAc-diphosphodolichol + a dolichyl phosphate + H+ in the CCO-RGH-ER-LUM. no name ENZRXN-7431, encoded by 378582.
- a dolichyl beta-D-glucosyl phosphate + alpha-D-Glc-(1rarr3)-alpha-D-Man-(1rarr2)-alpha-D-Man-(1rarr2)-alpha-D-Man-(1rarr3)-[alpha-D-Man-(1rarr2)-alpha-D-Man-(1rarr3)-[alpha-D-Man-(1rarr2)-alpha-D-Man-(1rarr6)]-alpha-D-Man-(1rarr6)]-beta-D-Man-(1rarr4)-beta-D-GlcNAc-(1rarr4)-alpha-D-GlcNAc-diphosphodolichol → alpha-D-Glc-(1rarr3)-alpha-D-Glc-(1rarr3)-alpha-D-Man-(1rarr2)-alpha-D-Man-(1rarr2)-alpha-D-Man-(1rarr3)-[alpha-D-Man-(1rarr2)-alpha-D-Man-(1rarr3)-[alpha-D-Man-(1rarr2)-alpha-D-Man-(1rarr6)]-alpha-D-Man-(1rarr6)]-beta-D-Man-(1rarr4)-beta-D-GlcNAc-(1rarr4)-alpha-D-GlcNAc-diphosphodolichol + a dolichyl phosphate + H+ in the CCO-RGH-ER-LUM. dolichyl-P-Glc:Glc1Man2GlcNAc2-PPdolichol alpha-1,3-glucosyltransferase, encoded by 376414.
- a dolichyl beta-D-glucosyl phosphate + alpha-D-Glc-(1rarr3)-alpha-D-Glc-(1rarr3)-alpha-D-Man-(1rarr2)-alpha-D-Man-(1rarr2)-alpha-D-Man-(1rarr3)-[alpha-D-Man-(1rarr2)-alpha-D-Man-(1rarr3)-[alpha-D-Man-(1rarr2)-alpha-D-Man-(1rarr6)]-alpha-D-Man-(1rarr6)]-beta-D-Man-(1rarr4)-beta-D-GlcNAc-(1rarr4)-alpha-D-GlcNAc-diphosphodolichol → alpha-D-Glc-(1rarr2)-alpha-D-Glc-(1rarr3)-alpha-D-Glc-(1rarr3)-alpha-D-Man-(1rarr2)-alpha-D-Man-(1rarr2)-alpha-D-Man-(1rarr3)-[alpha-D-Man-(1rarr2)-alpha-D-Man-(1rarr3)-[alpha-D-Man-(1rarr2)-alpha-D-Man-(1rarr6)]-alpha-D-Man-(1rarr6)]-beta-D-Man-(1rarr4)-beta-D-GlcNAc-(1rarr4)-alpha-D-GlcNAc-diphosphodolichol + a dolichyl phosphate + H+ in the CCO-RGH-ER-LUM. no name ENZRXN-7433, encoded by 396063.
- cocaine + H2O → benzoylecgonine + methanol + H+ in the CCO-CYTOSOL. no name ENZRXN-20432, encoded by 363240 or 379737 or 401919 or 405741 or 413266 or 420803 or 422581 or 445742.
- luteolin 7-O-[beta-D-glucosyluronate-(1,2)-beta-D-glucosiduronate]-4'-O-beta-D-glucosiduronate + H2O → beta-D-glucuronate + luteolin 7-O-beta-D-diglucuronide in the CCO-CYTOSOL. luteolin triglucoronide beta-glucuronidase, encoded by 392127.
- N1-acetylspermine + oxygen + H2O → N1-acetylspermidine + 3-aminopropanal + hydrogen peroxide in the CCO-CYTOSOL. Polyamine oxidase, encoded by 371483.
- a beta-D glucoside + H2O → D-glucopyranose + a non glucosylated D-glucose acceptor in the CCO-PERI-BAC. no name ENZRXNQT-5744, encoded by 326903 or 340452 or 356621 or 359118 or 360088 or 372798 or 373679 or 401876 or 410896.
- a [protein]-N4-(N-acetyl-beta-D-glucosaminyl)-L-asparagine + H2O ⇌ N-acetyl-beta-glucosaminylamine + H+ + a [protein]-L-aspartate in the CCO-CYTOSOL. no name _3.5.1.52-RXN, encoded by 169402.
- NADPH + an oxidized hemoprotein + H+ ⇌ NADP+ + a reduced hemoprotein in the CCO-CYTOSOL. no name ENZRXN-22960, encoded by 337811 or 368802 or 411035.
- 2-(4-hydroxyphenyl)-2-oxoacetate + H+ → 4-hydroxybenzaldehyde + CO2 in the CCO-CYTOSOL. Hydroxybenzoylformate decarboxylase, encoded by 365976 or 409857 or 436540.
- caffealdehyde + oxygen → (2E,4Z,6E)-5-formyl-2-hydroxy-8-oxoocta-2,4,6-trienoate + H+ in the CCO-CYTOSOL. no name ENZRXN-23988, encoded by 374486.
- icosanoyl-CoA + FAD → trans-C20-2-enoyl-CoA + FADH2 in the CCO-MIT-LUM. acyl-CoA dehydrogenase, encoded by 376408 or 376409.
- lactose + H2O → beta-D-galactose + D-glucopyranose in the CCO-CYTOSOL. beta-galactosidase, encoded by 344621 or 377615 or 403835.
- beta-D-galactose + oxygen + H2O → D-galactonate + hydrogen peroxide in the CCO-CYTOSOL. D-galactose:oxygen 6-oxidoreductase, encoded by 373515 or 381740.
- D-galactonate → 2-dehydro-3-deoxy-D-galactonate + H2O in the CCO-CYTOSOL. no name GALACTONDEHYDRAT-ENZRXN, encoded by 371059.
- beta-D-galactose + NADPH ⇌ galactitol + NADP+ in the CCO-CYTOSOL. galactitol:NADP+ 1-oxidoreductase, encoded by 423967.
- luteolin 7-O-beta-D-glucuronide + H2O → luteolin + beta-D-glucuronate + H+ in the CCO-CYTOSOL. luteolin monoglucuronide beta-glucuronidase, encoded by 392127.
- ATP + a [MAP kinase kinase]-(L-serine/L-threonine) ⇌ ADP + a [MAP kinase kinase] (L-serine/L-threonine) phosphate + H+ in the CCO-CYTOSOL. no name _2.7.11.25-RXN, encoded by 336290.
- ATP + D-tagatofuranose 6-phosphate → ADP + H+ + D-tagatofuranose 1,6-bisphosphate in the CCO-CYTOSOL. no name ENZRXN-22212, encoded by 371074.
- D-tagatofuranose 1,6-bisphosphate → glycerone phosphate + D-glyceraldehyde 3-phosphate in the CCO-CYTOSOL. no name TAGAALDOL1-ENZRXN, encoded by 374990.
- carbamoyl phosphate + L-ornithine ⇌ L-citrulline + H+ + phosphate in the CCO-MIT-LUM. no name ENZRXN-841, encoded by 374141.
- 2-trans, 4-cis-undecadienoyl-CoA + NADPH + H+ → 3-trans-undecenoyl-CoA + NADP+ in the CCO-CYTOSOL. no name ENZRXN-22011, encoded by 373480.
- H2O + a tRNA precursor → a single-stranded oligoribonucleotide + mature tRNA in the CCO-CYTOSOL. no name _3.1.26.11-RXN, encoded by 338448.
- (3R)-3-hydroxy-behenoyl-CoA → trans-docos-2-enoyl-CoA + H2O in the CCO-CYTOSOL. no name ENZRXN-20291, encoded by 382669.
- NADH + NADP+ → NADPH + NAD+ in the CCO-MIT-LUM. NADPH:NAD+ oxidoreductase, encoded by 372834 or 372836 or 408335.
- 3-dimethylallyl-4-hydroxyphenylpyruvate + oxygen → CO2 + 3-dimethylallyl-4-hydroxymandelate in the CCO-CYTOSOL. no name ENZRXN-21871, encoded by 371230 or 374643 or 379329 or 391464 or 414633.
- 3-dimethylallyl-4-hydroxymandelate + oxygen → CO2 + 3-dimethylallyl-4-hydroxybenzoate + H2O in the CCO-CYTOSOL. no name ENZRXN-21872, encoded by 371230 or 374643 or 379329 or 391464 or 414633.
- 2 an oxidized c-type cytochrome + (S)-lactate → 2 a reduced c-type cytochrome + pyruvate in the CCO-MIT-LUM. (S)-lactate:ferricytochrome-c 2-oxidoreductase, encoded by 340901.
- NADP+ + D-threo-isocitrate ⇌ NADPH + oxalosuccinate + H+ in the CCO-CYTOSOL. isocitrate dehydrogenase (NADP+), encoded by 378416.
- ATP + [a DNA-directed RNA-polymerase] ⇌ ADP + phospho-[DNA-directed RNA-polymerase] in the CCO-CYTOSOL. no name RNA-POLYMERASE-SUBUNIT-KINASE-RXN, encoded by 373968 or 376796.
- a beta-D glucoside + H2O → D-glucopyranose + a non glucosylated D-glucose acceptor in the CCO-CYTOSOL. no name ENZRXNQT-5744, encoded by 326903 or 340452 or 356621 or 359118 or 360088 or 372798 or 373679 or 401876 or 410896.
- ATP + a [mitogen-activated protein kinase]-L-threonine ⇌ ADP + a [mitogen-activated protein kinase] L-threonine phosphate + H+ in the CCO-CYTOSOL. no name _2.7.12.2-RXN, encoded by 372292 or 378105 or 413692.
- all-trans-beta-carotene + oxygen → 2 all-trans-retinal in the CCO-CYTOSOL. no name ENZRXN-20391, encoded by 376311.
- (S)-benzoin + NADP+ ⇌ benzil + NADPH + H+ in the CCO-CYTOSOL. no name ENZRXN-19865, encoded by 372093.
- NAD+ + (S)-propane-1,2-diol ⇌ acetol + NADH + H+ in the CCO-CYTOSOL. no name ENZRXN0-6324, encoded by 372944.
- 3-sulfolactaldehyde + NADH + H+ → 3-sulfopropanediol + NAD+ in the CCO-CYTOSOL. no name ENZRXN0-7824, encoded by 437033.
- a 5-L-glutamyl-[peptide] + an amino acid ⇌ a 5-L-glutamyl-amino acid + a peptide in the CCO-PERI-BAC. no name ENZRXN66-2528, encoded by 374946.
- tryptoquialanone + NADPH + H+ → tryptoquialanol + NADP+ in the CCO-CYTOSOL. no name ENZRXN-23816, encoded by 353598 or 378613.
- N-cyclohexylformamide ⇌ cyclohexyl-isocyanide + H2O in the CCO-CYTOSOL. no name ENZRXN-18101, encoded by 364138.
- N6-(Delta2-isopentenyl)-adenosine 5'-monophosphate + H2O → D-ribofuranose 5-phosphate + N6-dimethylallyladenine in the CCO-CYTOSOL. no name ENZRXN-17828, encoded by 373535.
- N-acetyl-beta-D-glucosamine(anhydrous)-N-acetylmuramate + H2O → 1,6-anhydro-N-acetyl-beta-muramate + N-acetyl-beta-D-glucosamine in the CCO-CYTOSOL. no name ENZRXN0-6373, encoded by 162042.
- ATP + 1,6-anhydro-N-acetyl-beta-muramate + H2O → ADP + N-acetyl-beta-muramate 6-phosphate + H+ in the CCO-CYTOSOL. no name ENZRXN0-5901, encoded by 376247.
- N-acetyl-beta-muramate 6-phosphate + H2O → (R)-lactate + N-acetyl-D-glucosamine 6-phosphate in the CCO-CYTOSOL. no name ENZRXN0-5921, encoded by 356141.
- (2S,3S)-3-hydroxy-2-methylbutanoyl-CoA + NAD+ ⇌ 2-methylacetoacetyl-CoA + NADH + H+ in the CCO-CYTOSOL. no name ENZRXN-12238, encoded by 420625.
- cannabigerolate + oxygen → Delta9-tetrahydrocannabinolate + hydrogen peroxide in the CCO-CYTOSOL. no name ENZRXN-12559, encoded by 323059.
- 4,4-dimethyl-5-alpha-cholesta-8,14-dien-3-beta-ol + NADPH + H+ → 4,4-dimethyl-5alpha-cholesta-8-en-3-beta-ol + NADP+ in the CCO-CYTOSOL. no name ENZRXN66-4131, encoded by 397733.
- FAD + lauroyl-CoA → trans-dodec-2-enoyl-CoA + FADH2 in the CCO-MIT-LUM. acyl-CoA dehydrogenase, encoded by 376408 or 376409.
- an aliphatic amine + oxygen + H2O → ammonium + an aldehyde + hydrogen peroxide in the CCO-CYTOSOL. Aliphatic-amine oxidase, encoded by 440024.
- 3-hydroxy-isobutanoyl-CoA + H2O → 3-hydroxy-isobutanoate + CoA + H+ in the CCO-CYTOSOL. no name RXN-13721, encoded by 393354.